EMBL GEMs Bartonella australis Aust NH1: Transport
Organism: Bartonella australis Aust NH1
37 reactions and 28 genes.
The model file names no subsystems; reactions are grouped by the subsystem or pathway that their identifiers have in BiGG, VMH, KEGG or MetaCyc, so a group may be only a fragment of its pathway.

- H+ [extracellular space] + 2-Phosphoglycolate [extracellular space] <-> 2-Phosphoglycolate [cytosol] + H+ [cytosol]. 2 Phosphoglycolate transport inout via proton symport, no gene assigned.
- ATP [cytosol] + H2O [cytosol] + L-Alanine [extracellular space] -> ADP [cytosol] + L-Alanine [cytosol] + H+ [cytosol] + Phosphate [cytosol]. L-alanine transport via ABC system, encoded by WP_015398012.1 and WP_015398013.1 and WP_015398014.1 and WP_015398015.1 and WP_015398016.1.
- ATP [cytosol] + H2O [cytosol] + L-Aspartate [extracellular space] -> ADP [cytosol] + L-Aspartate [cytosol] + H+ [cytosol] + Phosphate [cytosol]. L-aspartate transport via ABC system (EC 3.6.3.21), encoded by WP_015398176.1 and WP_015398177.1 and WP_015398178.1 and WP_015398179.1.
- Calcium [cytosol] + H+ [extracellular space] <-> H+ [cytosol] + Calcium [extracellular space]. Calcium transport inout via proton antiporter, no gene assigned.
- Citrate [extracellular space] + H+ [extracellular space] + Zinc [extracellular space] -> Citrate [cytosol] + H+ [cytosol] + Zinc [cytosol]. Citrate transport in via Zn complex, no gene assigned.
- ATP [cytosol] + H2O [cytosol] + Co2+ [extracellular space] -> ADP [cytosol] + Co2+ [cytosol] + H+ [cytosol] + Phosphate [cytosol]. Cobalt transport via ABC system, encoded by WP_015397601.1 and WP_015397602.1.
- Cytosine [extracellular space] + H+ [extracellular space] -> Cytosine [cytosol] + H+ [cytosol]. Cytosine transport in via proton symport, no gene assigned.
- Cys-Gly [extracellular space] + H+ [extracellular space] -> Cys-Gly [cytosol] + H+ [cytosol]. Cys Gly transport in via symport, no gene assigned.
- D-Alanine [extracellular space] + H+ [extracellular space] <-> D-Alanine [cytosol] + H+ [cytosol]. D-alanine transport via proton symport, encoded by WP_015398192.1.
- Dodecanoate (n-C12:0) [periplasm] + H+ [periplasm] -> Dodecanoate (n-C12:0) [cytosol] + H+ [cytosol]. Dodecanoate transport via proton symport, no gene assigned.
- H+ [extracellular space] + D-Serine [extracellular space] <-> H+ [cytosol] + D-Serine [cytosol]. D-serine transport via proton symport, encoded by WP_015398192.1.
- ATP [cytosol] + H2O [cytosol] + Fe2+ [extracellular space] -> ADP [cytosol] + Fe2+ [cytosol] + H+ [cytosol] + Phosphate [cytosol]. Iron (II) transport via ABC system, encoded by WP_015397676.1.
- H+ [extracellular space] + Folate [extracellular space] <-> H+ [cytosol] + Folate [cytosol]. Folate transport via proton simport, no gene assigned.
- Phosphoenolpyruvate [cytosol] + D-Fructose [extracellular space] -> D-Fructose 1-phosphate [cytosol] + Pyruvate [cytosol]. D-fructose transport via PEP:Pyr PTS, encoded by WP_015397420.1.
- Fumarate [cytosol] + H+ [extracellular space] -> H+ [cytosol] + Fumarate [extracellular space]. FUMt3, no gene assigned.
- D-Gluconate [extracellular space] + H+ [extracellular space] <-> D-Gluconate [cytosol] + H+ [cytosol]. D-gluconate transport via proton symport, reversible, no gene assigned.
- D-Glucuronate [extracellular space] + H+ [extracellular space] <-> D-Glucuronate [cytosol] + H+ [cytosol]. D-glucuronate transport via proton symport, reversible, no gene assigned.
- ATP [cytosol] + H2O [cytosol] + L-Glutamate [extracellular space] -> ADP [cytosol] + L-Glutamate [cytosol] + H+ [cytosol] + Phosphate [cytosol]. L-glutamate transport via ABC system (EC 3.6.3.21), encoded by WP_015398176.1 and WP_015398177.1 and WP_015398178.1 and WP_015398179.1.
- L-Glutamate [extracellular space] + Sodium [extracellular space] -> L-Glutamate [cytosol] + Sodium [cytosol]. Na+/glutamate symport, encoded by WP_015397719.1.
- ATP [cytosol] + H2O [cytosol] + Glycerol 3-phosphate [extracellular space] -> ADP [cytosol] + Glycerol 3-phosphate [cytosol] + H+ [cytosol] + Phosphate [cytosol]. Sn-Glycerol 3-phosphate transport via ABC system (EC 3.6.3.20), encoded by WP_015397702.1 and WP_015397703.1 and WP_015397704.1 and WP_015397705.1.
- Carbonic acid [extracellular space] <-> Carbonic acid [cytosol]. H2CO3TP, no gene assigned.
- H+ [periplasm] + Hexadecanoate (n-C16:0) [periplasm] -> H+ [cytosol] + Hexadecanoate (n-C16:0) [cytosol]. Hexadecanoate transport via proton symport, no gene assigned.
- ATP [cytosol] + H2O [cytosol] + L-Histidine [extracellular space] -> ADP [cytosol] + H+ [cytosol] + L-Histidine [cytosol] + Phosphate [cytosol]. L-histidine transport via ABC system (EC 3.6.3.21), no gene assigned.
- ATP [cytosol] + H2O [cytosol] + L-Isoleucine [extracellular space] -> ADP [cytosol] + H+ [cytosol] + L-Isoleucine [cytosol] + Phosphate [cytosol]. L-isoleucine transport via ABC system, encoded by WP_015398012.1 and WP_015398013.1 and WP_015398014.1 and WP_015398015.1 and WP_015398016.1.
- ATP [cytosol] + H2O [cytosol] + L-Leucine [extracellular space] -> ADP [cytosol] + H+ [cytosol] + L-Leucine [cytosol] + Phosphate [cytosol]. L-leucine transport via ABC system, encoded by WP_015398012.1 and WP_015398013.1 and WP_015398014.1 and WP_015398015.1 and WP_015398016.1.
- L-Leucine [periplasm] + Sodium [periplasm] <-> L-Leucine [cytosol] + Sodium [cytosol]. L-leucine transport in via sodium symport, no gene assigned.
- ATP [cytosol] + H2O [cytosol] + L-Methionine [extracellular space] -> ADP [cytosol] + H+ [cytosol] + L-Methionine [cytosol] + Phosphate [cytosol]. L-methionine transport via ABC system, encoded by WP_015398389.1 and WP_015398390.1 and WP_015398391.1.
- Magnesium [extracellular space] -> Magnesium [cytosol]. Magnesium transport in/out via permease (no H+), encoded by WP_015397690.1.
- ATP [cytosol] + H2O [cytosol] + Nickel [extracellular space] -> ADP [cytosol] + H+ [cytosol] + Nickel [cytosol] + Phosphate [cytosol]. Nickel transport via ABC system (EC 3.6.3.24), no gene assigned.
- H+ [periplasm] + Octadecanoate (n-C18:0) [periplasm] -> H+ [cytosol] + Octadecanoate (n-C18:0) [cytosol]. Octadecanoate transport via proton symport, no gene assigned.
- H+ [periplasm] + Octadecenoate (n-C18:1) [periplasm] -> H+ [cytosol] + Octadecenoate (n-C18:1) [cytosol]. Octadecenoate transport via proton symport, no gene assigned.
- ATP [cytosol] + H2O [cytosol] + Phosphate [extracellular space] -> ADP [cytosol] + H+ [cytosol] + 2 Phosphate [cytosol]. Phosphate transport via ABC system (EC 3.6.3.27), encoded by WP_015397573.1 or (WP_015397570.1 and WP_015397571.1 and WP_015397572.1 and WP_015397573.1).
- H+ [extracellular space] + Shikimate [extracellular space] <-> H+ [cytosol] + Shikimate [cytosol]. SKMt2, encoded by WP_015397863.1.
- H+ [extracellular space] + Thymine [extracellular space] <-> H+ [cytosol] + Thymine [cytosol]. Thymine transport inout via proton symport, no gene assigned.
- H+ [extracellular space] + L-Tryptophan [extracellular space] <-> H+ [cytosol] + L-Tryptophan [cytosol]. L tryptophan reversible transport via proton symport, no gene assigned.
- H+ [periplasm] + Tetradecanoate (n-C14:0) [periplasm] -> H+ [cytosol] + Tetradecanoate (n-C14:0) [cytosol]. Tetradecanoate transport via proton symport, no gene assigned.
- ATP [cytosol] + H2O [cytosol] + L-Valine [extracellular space] -> ADP [cytosol] + H+ [cytosol] + Phosphate [cytosol] + L-Valine [cytosol]. L-valine transport via ABC system, encoded by WP_015398012.1 and WP_015398013.1 and WP_015398014.1 and WP_015398015.1 and WP_015398016.1.

Genes: WP_015398012.1, WP_015398013.1, WP_015398014.1, WP_015398015.1, WP_015398016.1, WP_015398176.1, WP_015398177.1, WP_015398178.1, WP_015398179.1, WP_015397601.1, WP_015397602.1, WP_015398192.1, WP_015397676.1, WP_015397420.1, WP_015397719.1, WP_015397702.1, WP_015397703.1, WP_015397704.1, WP_015397705.1, WP_015398389.1, WP_015398390.1, WP_015398391.1, WP_015397690.1, WP_015397573.1, WP_015397570.1, WP_015397571.1, WP_015397572.1, WP_015397863.1